# Vesicle trafficking > post-Golgi trafficking > clathrin coated vesicle (CCV) machinery > AP-3 cargo adaptor complex

Organism: Punica granatum
Source: MapMan bin assignment (PLAZA 5.0)

Vesicle trafficking > post-Golgi trafficking > clathrin coated vesicle (CCV) machinery > AP-3 cargo adaptor complex > large subunit delta (AP3D) (1):
PGR044G0175

Vesicle trafficking > post-Golgi trafficking > clathrin coated vesicle (CCV) machinery > AP-3 cargo adaptor complex > large subunit beta (AP3B) (1):
- PGR044G2694

Vesicle trafficking > post-Golgi trafficking > clathrin coated vesicle (CCV) machinery > AP-3 cargo adaptor complex > medium subunit mu (AP3M) (1):
- PGR031G2530

Vesicle trafficking > post-Golgi trafficking > clathrin coated vesicle (CCV) machinery > AP-3 cargo adaptor complex > small subunit sigma (AP3S) (1):
- PGR119G1873

Identifier: 22.3.1.4
Parent bin: Vesicle trafficking > post-Golgi trafficking > clathrin coated vesicle (CCV) machinery
Child terms with annotated genes: Vesicle trafficking > post-Golgi trafficking > clathrin coated vesicle (CCV) machinery > AP-3 cargo adaptor complex > large subunit delta (AP3D) (1); Vesicle trafficking > post-Golgi trafficking > clathrin coated vesicle (CCV) machinery > AP-3 cargo adaptor complex > large subunit beta (AP3B) (1); Vesicle trafficking > post-Golgi trafficking > clathrin coated vesicle (CCV) machinery > AP-3 cargo adaptor complex > medium subunit mu (AP3M) (1); Vesicle trafficking > post-Golgi trafficking > clathrin coated vesicle (CCV) machinery > AP-3 cargo adaptor complex > small subunit sigma (AP3S) (1)
